Organism: Arabidopsis thaliana
Source: MapMan bin assignment (Mercator4 X4, Ensembl Plants 39)

Genes assigned to this bin (1):
- PAD1 (20S proteasome alpha subunit PAD1)

MapMan bin: Protein degradation > 26S proteasome > 20S core protease > alpha-type subunits > alpha type-4 component
Identifier: 19.2.1.1.4
Parent bin: Protein degradation > 26S proteasome > 20S core protease > alpha-type subunits
